# Bacterial chemotaxis - Desulfobaculum bizertense
KEGG pathway pbiz02030
Organism: Desulfobaculum bizertense (Prokaryotes > Bacteria > Thermodesulfobacteriota > Desulfobaculum)
Projected from a reference pathway through KEGG orthologs, so not all of it need apply to this organism.
Class: Cellular Processes > Cell motility

Chemotaxis is the process by which cells sense chemical gradients in their environment and then move towards more favorable conditions. In chemotaxis, events at the receptors control autophosphorylation of the CheA histidine kinase, and the phosphohistidine is the substrate for the response regulator CheY, which catalyzes the transfer of the phosphoryl group to a conserved aspartate. The resulting CheY-P can interact with the switch mechanism in the motor. This interaction causes a change in behavior, such as in direction or speed of rotation of flagella.

Interactions and regulation (reference wiring, genes placed by orthology)
- LWC08_02460 [cheA]/LWC08_03150 [cheA]/LWC08_07550 [cheA] activates LWC08_00800 [cheY]/LWC08_05885 [cheY]/LWC08_07555 [cheY], LWC08_03160 [cheB]/LWC08_07580 [cheB] and LWC08_05920 [cheV]/LWC08_09960 [cheV] by phosphorylation.
- LWC08_03160 [cheB]/LWC08_07580 [cheB] activates and inhibits LWC08_01135 [mcp] group (LWC08_01135 [mcp], LWC08_03675 [mcp], LWC08_06235 [mcp], LWC08_08335 [mcp], LWC08_08775 [mcp], LWC08_10385 [mcp], LWC08_11060 [mcp], LWC08_11190 [mcp], LWC08_12330 [mcp], LWC08_13755 [mcp], LWC08_13760 [mcp], LWC08_13820 [mcp]) by demethylation.
- LWC08_01135 [mcp] group activates the complex of LWC08_15090 [cheW] group (LWC08_15090 [cheW], LWC08_00165 [cheW], LWC08_04275 [cheW], LWC08_07560 [cheW]) + LWC08_02460 [cheA]/LWC08_03150 [cheA]/LWC08_07550 [cheA].
- LWC08_00800 [cheY]/LWC08_05885 [cheY]/LWC08_07555 [cheY] acts indirectly on the complex of fliN + fliM + fliG.
- The complex of fliN + fliM + fliG acts indirectly on the complex of LWC08_06390 [motA]/LWC08_09520 [motA]/LWC08_11465 [motA] + LWC08_06385 [motB] group (LWC08_06385 [motB], LWC08_09515 [motB], LWC08_11470 [motB], LWC08_11475 [motB]).
- LWC08_11575 [cheD] activates LWC08_01135 [mcp] group.
- LWC08_03155 [cheR]/LWC08_07570 [cheR] activates and inhibits LWC08_01135 [mcp] group by methylation.
- LWC08_04545 [cheZ] inhibits LWC08_00800 [cheY]/LWC08_05885 [cheY]/LWC08_07555 [cheY] by dephosphorylation.
- LWC08_07490 [cheX]/LWC08_12645 [cheX] inhibits LWC08_00800 [cheY]/LWC08_05885 [cheY]/LWC08_07555 [cheY] by dephosphorylation.
- fliN inhibits LWC08_00800 [cheY]/LWC08_05885 [cheY]/LWC08_07555 [cheY] by dephosphorylation.

Genes
- LWC08_01135: methyl-accepting chemotaxis protein [K03406]
- LWC08_03675: methyl-accepting chemotaxis protein [K03406]
- LWC08_06235: Cache 3/Cache 2 fusion domain-containing protein [K03406]
- LWC08_08335: methyl-accepting chemotaxis protein [K03406]
- LWC08_08775: methyl-accepting chemotaxis protein [K03406]
- LWC08_10385: methyl-accepting chemotaxis protein [K03406]
- LWC08_11060: methyl-accepting chemotaxis protein [K03406]
- LWC08_11190: methyl-accepting chemotaxis protein [K03406]
- LWC08_12330: methyl-accepting chemotaxis protein [K03406]
- LWC08_13755: methyl-accepting chemotaxis protein [K03406]
- LWC08_13760: methyl-accepting chemotaxis protein [K03406]
- LWC08_13820: methyl-accepting chemotaxis protein [K03406]
- LWC08_02460: chemotaxis protein CheW [K03407; EC 2.7.13.3]
- LWC08_03150: chemotaxis protein CheA [K03407; EC 2.7.13.3]
- LWC08_07550: chemotaxis protein CheA [K03407; EC 2.7.13.3]
- LWC08_15090: chemotaxis protein CheW [K03408]
- LWC08_00165: chemotaxis protein CheW [K03408]
- LWC08_04275: chemotaxis protein CheW [K03408]
- LWC08_07560: chemotaxis protein CheW [K03408]
- LWC08_00800: response regulator [K03413]
- LWC08_05885: chemotaxis response regulator CheY [K03413]
- LWC08_07555: response regulator [K03413]
- LWC08_04545: protein phosphatase CheZ [K03414]
- LWC08_07490: chemotaxis protein CheX [K03409]
- LWC08_12645: chemotaxis protein CheX [K03409]
- LWC08_03160: chemotaxis response regulator protein-glutamate methylesterase [K03412; EC 3.1.1.61, 3.5.1.44]
- LWC08_07580: chemotaxis response regulator protein-glutamate methylesterase [K03412; EC 3.1.1.61, 3.5.1.44]
- LWC08_05920: chemotaxis protein [K03415]
- LWC08_09960: chemotaxis protein [K03415]
- LWC08_11575: chemotaxis protein CheD [K03411; EC 3.5.1.44]
- LWC08_03155: chemotaxis protein CheR [K00575; EC 2.1.1.80]
- LWC08_07570: protein-glutamate O-methyltransferase CheR [K00575; EC 2.1.1.80]
- fliG (LWC08_11260): flagellar motor switch protein FliG [K02410]
- fliM (LWC08_09845): flagellar motor switch protein FliM [K02416]
- fliN (LWC08_11485): flagellar motor switch protein FliN [K02417]
- LWC08_06390: motility protein A [K02556]
- LWC08_09520: MotA/TolQ/ExbB proton channel family protein [K02556]
- LWC08_11465: MotA/TolQ/ExbB proton channel family protein [K02556]
- LWC08_06385: flagellar motor protein MotB [K02557]
- LWC08_09515: flagellar motor protein MotB [K02557]
- LWC08_11470: OmpA family protein [K02557]
- LWC08_11475: flagellar motor protein MotB [K02557]
